One subsystem of Aliivibrio_sp__A24_bc68__testmultiplegenomes_RAST_fbamodel_SEED_model (TheMEMOLab/SalmonMicrobialGenomeAtlas_SMGA), a genome-scale metabolic model of Aliivibrio sp.: 17 reactions and 28 genes.
The model file names no subsystems; reactions are grouped by the subsystem or pathway that their identifiers have in BiGG, VMH, KEGG or MetaCyc, so a group may be only a fragment of its pathway.

reaction | equation | compartment | EC | gene rule | PMID
ATP oxaloacetate carboxy lyase transphosphorylatingphosphoenolpyruvate forming | ATP + Oxaloacetate => ADP + CO2 + Phosphoenolpyruvate | cytosol_0 | 4.1.1.49 | Aliivibrio_sp._A24_bc68__testmultiplegenomes.RAST.CDS.149 | -
ATP pyruvate 2 O phosphotransferase | ADP + Phosphoenolpyruvate + H+ => ATP + Pyruvate | cytosol_0 | 2.7.1.40 | Aliivibrio_sp._A24_bc68__testmultiplegenomes.RAST.CDS.360 or Aliivibrio_sp._A24_bc68__testmultiplegenomes.RAST.CDS.3126 | -
pyruvate thiamin diphosphate acetaldehydetransferase decarboxylating | Pyruvate + TPP + H+ => CO2 + 2-Hydroxyethyl-ThPP | cytosol_0 | 1.2.4.1, 2.2.1.6, 4.1.1.1 | ((Aliivibrio_sp._A24_bc68__testmultiplegenomes.RAST.CDS.356 or Aliivibrio_sp._A24_bc68__testmultiplegenomes.RAST.CDS.80) and (Aliivibrio_sp._A24_bc68__testmultiplegenomes.RAST.CDS.355 or Aliivibrio_sp._A24_bc68__testmultiplegenomes.RAST.CDS.81)) or Aliivibrio_sp._A24_bc68__testmultiplegenomes.RAST.CDS.436 | -
2-(alpha-Hydroxyethyl)thiamine diphosphate:lipoamide | Lipoamide + 2-Hydroxyethyl-ThPP => TPP + S-Acetyldihydrolipoamide | cytosol_0 | 1.2.4.1 | Aliivibrio_sp._A24_bc68__testmultiplegenomes.RAST.CDS.436 | -
acetyl-CoA:enzyme N6-(dihydrolipoyl)lysine S-acetyltransferase | CoA + S-Acetyldihydrolipoamide => Acetyl-CoA + Dihydrolipoamide | cytosol_0 | 2.3.1.12 | Aliivibrio_sp._A24_bc68__testmultiplegenomes.RAST.CDS.437 | -
2 phospho D glycerate hydro lyase phosphoenolpyruvate forming | 2-Phospho-D-glycerate <=> H2O + Phosphoenolpyruvate | cytosol_0 | 4.2.1.11 | Aliivibrio_sp._A24_bc68__testmultiplegenomes.RAST.CDS.539 | -
D-Glyceraldehyde-3-phosphate:NAD+ oxidoreductase(phosphorylating) | NAD + Phosphate + Glyceraldehyde3-phosphate <=> NADH + H+ + 1,3-Bisphospho-D-glycerate | cytosol_0 | 1.2.1.12, 1.2.1.59 | Aliivibrio_sp._A24_bc68__testmultiplegenomes.RAST.CDS.1922 or Aliivibrio_sp._A24_bc68__testmultiplegenomes.RAST.CDS.258 | -
ATP:3-phospho-D-glycerate 1-phosphotransferase | ATP + 3-Phosphoglycerate <=> ADP + 1,3-Bisphospho-D-glycerate | cytosol_0 | 2.7.2.3 | Aliivibrio_sp._A24_bc68__testmultiplegenomes.RAST.CDS.2427 | -
beta-D-Glucose 6-phosphate ketol-isomerase | beta-D-Glucose 6-phosphate <=> D-fructose-6-phosphate | cytosol_0 | 5.3.1.9 | Aliivibrio_sp._A24_bc68__testmultiplegenomes.RAST.CDS.2578 | -
D glyceraldehyde 3 phosphate aldose ketose isomerase | Glyceraldehyde3-phosphate <=> Glycerone-phosphate | cytosol_0 | 5.3.1.1 | Aliivibrio_sp._A24_bc68__testmultiplegenomes.RAST.CDS.2670 | -
2-Phospho-D-glycerate 2,3-phosphomutase | 2-Phospho-D-glycerate <=> 3-Phosphoglycerate | cytosol_0 | 5.4.2.1, 5.4.2.11, 5.4.2.12 | Aliivibrio_sp._A24_bc68__testmultiplegenomes.RAST.CDS.2675 | -
Ethanol:NAD+ oxidoreductase | NAD + Ethanol <=> NADH + H+ + Acetaldehyde | cytosol_0 | 1.1.1.1, 1.1.1.71 | Aliivibrio_sp._A24_bc68__testmultiplegenomes.RAST.CDS.1610 or Aliivibrio_sp._A24_bc68__testmultiplegenomes.RAST.CDS.1717 or Aliivibrio_sp._A24_bc68__testmultiplegenomes.RAST.CDS.1716 or Aliivibrio_sp._A24_bc68__testmultiplegenomes.RAST.CDS.3956 or Aliivibrio_sp._A24_bc68__testmultiplegenomes.RAST.CDS.1916 | -
Acetaldehyde:NAD+ oxidoreductase | H2O + NAD + Acetaldehyde => NADH + Acetate + 2 H+ | cytosol_0 | 1.2.1.3, 1.2.1.5 | Aliivibrio_sp._A24_bc68__testmultiplegenomes.RAST.CDS.943 or Aliivibrio_sp._A24_bc68__testmultiplegenomes.RAST.CDS.1719 | -
Acetate:CoA ligase (AMP-forming) | ATP + CoA + Acetate => PPi + AMP + Acetyl-CoA + H+ | cytosol_0 | 6.2.1.1 | Aliivibrio_sp._A24_bc68__testmultiplegenomes.RAST.CDS.243 | -
Acetaldehyde:NADP+ oxidoreductase | H2O + NADP + Acetaldehyde => NADPH + Acetate + 2 H+ | cytosol_0 | 1.2.1.3, 1.2.1.4, 1.2.1.5 | Aliivibrio_sp._A24_bc68__testmultiplegenomes.RAST.CDS.2058 or Aliivibrio_sp._A24_bc68__testmultiplegenomes.RAST.CDS.2162 | -
alpha-D-Glucose 1-phosphate 1,6-phosphomutase | Glucose-1-phosphate <=> D-glucose-6-phosphate | cytosol_0 | 5.4.2.2, 5.4.2.5 | Aliivibrio_sp._A24_bc68__testmultiplegenomes.RAST.CDS.2026 | -
D glucose 1 epimerase | D-Glucose <=> beta-D-Glucose | cytosol_0 | 5.1.3.3 | Aliivibrio_sp._A24_bc68__testmultiplegenomes.RAST.CDS.2908 | -

Genes: Aliivibrio_sp._A24_bc68__testmultiplegenomes.RAST.CDS.149, Aliivibrio_sp._A24_bc68__testmultiplegenomes.RAST.CDS.436, Aliivibrio_sp._A24_bc68__testmultiplegenomes.RAST.CDS.360, Aliivibrio_sp._A24_bc68__testmultiplegenomes.RAST.CDS.3126, Aliivibrio_sp._A24_bc68__testmultiplegenomes.RAST.CDS.1922, Aliivibrio_sp._A24_bc68__testmultiplegenomes.RAST.CDS.258, Aliivibrio_sp._A24_bc68__testmultiplegenomes.RAST.CDS.943, Aliivibrio_sp._A24_bc68__testmultiplegenomes.RAST.CDS.1719, Aliivibrio_sp._A24_bc68__testmultiplegenomes.RAST.CDS.2578, Aliivibrio_sp._A24_bc68__testmultiplegenomes.RAST.CDS.2670, Aliivibrio_sp._A24_bc68__testmultiplegenomes.RAST.CDS.437, Aliivibrio_sp._A24_bc68__testmultiplegenomes.RAST.CDS.2427, Aliivibrio_sp._A24_bc68__testmultiplegenomes.RAST.CDS.2675, Aliivibrio_sp._A24_bc68__testmultiplegenomes.RAST.CDS.1610, Aliivibrio_sp._A24_bc68__testmultiplegenomes.RAST.CDS.1717, Aliivibrio_sp._A24_bc68__testmultiplegenomes.RAST.CDS.1716, Aliivibrio_sp._A24_bc68__testmultiplegenomes.RAST.CDS.3956, Aliivibrio_sp._A24_bc68__testmultiplegenomes.RAST.CDS.1916, Aliivibrio_sp._A24_bc68__testmultiplegenomes.RAST.CDS.356, Aliivibrio_sp._A24_bc68__testmultiplegenomes.RAST.CDS.80, Aliivibrio_sp._A24_bc68__testmultiplegenomes.RAST.CDS.355, Aliivibrio_sp._A24_bc68__testmultiplegenomes.RAST.CDS.81, Aliivibrio_sp._A24_bc68__testmultiplegenomes.RAST.CDS.539, Aliivibrio_sp._A24_bc68__testmultiplegenomes.RAST.CDS.243, Aliivibrio_sp._A24_bc68__testmultiplegenomes.RAST.CDS.2058, Aliivibrio_sp._A24_bc68__testmultiplegenomes.RAST.CDS.2162, Aliivibrio_sp._A24_bc68__testmultiplegenomes.RAST.CDS.2026, Aliivibrio_sp._A24_bc68__testmultiplegenomes.RAST.CDS.2908

Subsystem: Glycolysis / Gluconeogenesis